Organism: Chondrus crispus
Source: MapMan bin assignment (Mercator4 X4, Ensembl Plants 39)

Genes assigned to this bin (2):
- CHC_T00005127001 (hypothetical protein)
- CHC_T00003332001 (hypothetical protein)

MapMan bin: RNA biosynthesis > RNA polymerase II-dependent transcription > pre-initiation complex > TFIIh basal transcription factor complex > XPD-type subunit
Identifier: 15.3.2.6.1
Parent bin: RNA biosynthesis > RNA polymerase II-dependent transcription > pre-initiation complex > TFIIh basal transcription factor complex
